Regulation of seed germination and coleoptile growth under submergence and normal gravity environment

Organism: Jatropha curcas
Source: Plant Reactome R-JCU-9826782; GO: gravitropism (GO:0009630)

Inferred computationally, by protein orthology, from the curated rice pathway; names of forms and residue numbers follow that pathway's proteins.

Parent pathway: Gravitropism under normal or artificial gravity environments

Steps (the source gives no order; links and order are inferred where one step's product is used by another):

Reaction 1: Expression of OSH1
Outputs: JcCA0296871.10
Compartment: nucleoplasm
Leads to: step 2

Reaction 2: Expression of OSJAZ3
Outputs: Homologues of OSJAZ3
Compartment: nucleoplasm
Positive regulators: JcCA0296871.10 | Homologues of DREB1G
Where:
  Homologues of OSJAZ3 = any of OSJAZ3 (JcCB0578941.10), OSJAZ3 (JcCB0550991.10)
  Homologues of DREB1G = any of DREB1G (JcCB0044821.10), DREB1G (JcCA0279061.10), DREB1G (JcCA0240721.10), DREB1G (JcCA0122821.10), DREB1G (JcCB0451681.10), DREB1G (JcCB0105091.10)

Reaction 3: Expression of OSMYB2
Outputs: Homologues of OSMYB2
Compartment: nucleoplasm
Where:
  Homologues of OSMYB2 = any of JcCB0240171.10, JcCA0140991.10

Genes (11): JcCA0122821.10, JcCA0140991.10, JcCA0240721.10, JcCA0279061.10, JcCA0296871.10, JcCB0044821.10, JcCB0105091.10, JcCB0240171.10, JcCB0451681.10, JcCB0550991.10, JcCB0578941.10